# Lipoic acid metabolism - Streptomyces qinzhouensis
KEGG pathway sqz00785
Organism: Streptomyces qinzhouensis (Prokaryotes > Bacteria > Actinomycetota > Streptomyces)
The steps and any description are KEGG's general ones. This genome's genes are matched to them by orthology.
Class: Metabolism > Metabolism of cofactors and vitamins

## Pyruvate oxidation, pyruvate => acetyl-CoA (module M00307, complete in this genome)
Step 1: Pyruvate + Thiamin diphosphate => 2-(alpha-Hydroxyethyl)thiamine diphosphate. Pyruvate + Thiamin diphosphate <=> 2-(alpha-Hydroxyethyl)thiamine diphosphate + CO2 (R00014, EC 1.2.4.1). Catalysed by pyruvate dehydrogenase E1 component: aceE (FQU76_07525), aceE (FQU76_08600).
Step 2: 2-(alpha-Hydroxyethyl)thiamine diphosphate + Enzyme N6-(lipoyl)lysine <=> [Dihydrolipoyllysine-residue acetyltransferase] S-acetyldihydrolipoyllysine + Thiamin diphosphate (R03270, EC 1.2.4.1). Catalysed by pyruvate dehydrogenase E1 component: aceE.
Step 3: [Dihydrolipoyllysine-residue acetyltransferase] S-acetyldihydrolipoyllysine => Acetyl-CoA + Enzyme N6-(dihydrolipoyl)lysine. Acetyl-CoA + Enzyme N6-(dihydrolipoyl)lysine <=> CoA + [Dihydrolipoyllysine-residue acetyltransferase] S-acetyldihydrolipoyllysine (R02569, EC 2.3.1.12). Catalysed by pyruvate dehydrogenase E2 component (dihydrolipoyllysine-residue acetyltransferase): sucB (FQU76_07515).
  Alternative to steps 1-3: Pyruvate => Acetyl-CoA. Pyruvate + CoA + NAD+ <=> Acetyl-CoA + CO2 + NADH + H+ (R00209, EC 1.2.1.104). Catalysed by pyruvate dehydrogenase E1 component: aceE; dihydrolipoyl dehydrogenase: lpdA (FQU76_07510); pyruvate dehydrogenase E2 component (dihydrolipoyllysine-residue acetyltransferase): sucB.
Step 4: Enzyme N6-(dihydrolipoyl)lysine <=> Enzyme N6-(lipoyl)lysine. Enzyme N6-(dihydrolipoyl)lysine + NAD+ <=> Enzyme N6-(lipoyl)lysine + NADH + H+ (R07618, EC 1.8.1.4). Catalysed by dihydrolipoyl dehydrogenase: lpdA.

## Lipoic acid biosynthesis, plants and bacteria, octanoyl-ACP => dihydrolipoyl-E2/H (module M00881, complete in this genome)
Step 1: Octanoyl-[acp] => [Lipoyl-carrier protein E2]-N6-octanoyl-L-lysine. Octanoyl-[acp] + Lipoyl-carrier protein E2 <=> [Lipoyl-carrier protein E2]-N6-octanoyl-L-lysine + Acyl-carrier protein (R12427, EC 2.3.1.181). Catalysed by lipoyl(octanoyl) transferase: lipB (FQU76_07570).
Step 2: [Lipoyl-carrier protein E2]-N6-octanoyl-L-lysine => Enzyme N6-(dihydrolipoyl)lysine. [Lipoyl-carrier protein E2]-N6-octanoyl-L-lysine + [Fe-S] cluster scaffold protein carrying a [4Fe-4S]2+ cluster + 2 S-Adenosyl-L-methionine + 2 Reduced [2Fe-2S] ferredoxin + 8 H+ <=> Enzyme N6-(dihydrolipoyl)lysine + [Fe-S] cluster scaffold protein + 2 Hydrogen sulfide + 4 Fe2+ + 2 L-Methionine + 2 5'-Deoxyadenosine + 2 Oxidized [2Fe-2S] ferredoxin (R12423, EC 2.8.1.8). Catalysed by lipoyl synthase: FQU76_07575.
Step 3: From the substrate of step 1: Octanoyl-[acp] => [Glycine cleavage system H]-N6-octanoyl-L-lysine. Octanoyl-[acp] + Glycine cleavage system H <=> [Glycine cleavage system H]-N6-octanoyl-L-lysine + Acyl-carrier protein (R12428, EC 2.3.1.181). Catalysed by lipoyl(octanoyl) transferase: lipB.
Step 4: [Glycine cleavage system H]-N6-octanoyl-L-lysine => Dihydrolipoylprotein. [Glycine cleavage system H]-N6-octanoyl-L-lysine + [Fe-S] cluster scaffold protein carrying a [4Fe-4S]2+ cluster + 2 S-Adenosyl-L-methionine + 2 Reduced [2Fe-2S] ferredoxin + 8 H+ <=> Dihydrolipoylprotein + [Fe-S] cluster scaffold protein + 2 Hydrogen sulfide + 4 Fe2+ + 2 L-Methionine + 2 5'-Deoxyadenosine + 2 Oxidized [2Fe-2S] ferredoxin (R12424, EC 2.8.1.8). Catalysed by lipoyl synthase: FQU76_07575.

## Glycine cleavage system (module M00621, complete in this genome)
Step 1: Glycine + Lipoylprotein <=> [Protein]-S8-aminomethyldihydrolipoyllysine + CO2 (R03425, EC 1.4.4.2). Catalysed by glycine cleavage system P protein (glycine dehydrogenase): gcvP (FQU76_03690).
Step 2: [Protein]-S8-aminomethyldihydrolipoyllysine + Tetrahydrofolate <=> Dihydrolipoylprotein + 5,10-Methylenetetrahydrofolate + Ammonia (R04125, EC 2.1.2.10). Catalysed by glycine cleavage system T protein (aminomethyltransferase): gcvT (FQU76_24400).
Step 3: Dihydrolipoylprotein <=> Lipoylprotein. Dihydrolipoylprotein + NAD+ <=> Lipoylprotein + NADH + H+ (R03815, EC 1.8.1.4). Catalysed by dihydrolipoyl dehydrogenase: lpdA.
Step 4: From the substrate of step 2: Glycine + Tetrahydrofolate => Ammonia + 5,10-Methylenetetrahydrofolate. Glycine + Tetrahydrofolate + NAD+ <=> 5,10-Methylenetetrahydrofolate + Ammonia + CO2 + NADH + H+ (R01221, EC 1.4.1.27). Catalysed by glycine cleavage system P protein (glycine dehydrogenase): gcvP; dihydrolipoyl dehydrogenase: lpdA; glycine cleavage system T protein (aminomethyltransferase): gcvT; glycine cleavage system H protein: gcvH (FQU76_24395).

## Further reactions
  Links Enzyme N6-(dihydrolipoyl)lysine + 2-Methylpropanoyl-CoA and [Dihydrolipoyllysine-residue (2-methylpropanoyl)transferase] S-(2-methylpropanoyl)dihydrolipoyllysine. 2-Methylpropanoyl-CoA + Enzyme N6-(dihydrolipoyl)lysine <=> CoA + [Dihydrolipoyllysine-residue (2-methylpropanoyl)transferase] S-(2-methylpropanoyl)dihydrolipoyllysine (R02662, EC 2.3.1.168). Catalysed by 2-oxoisovalerate dehydrogenase E2 component (dihydrolipoyl transacylase): FQU76_16720, FQU76_16845.
  Links Enzyme N6-(dihydrolipoyl)lysine + (S)-2-Methylbutanoyl-CoA and [Dihydrolipoyllysine-residue (2-methylpropanoyl)transferase] S-(2-methylbutanoyl)dihydrolipoyllysine. (S)-2-Methylbutanoyl-CoA + Enzyme N6-(dihydrolipoyl)lysine <=> CoA + [Dihydrolipoyllysine-residue (2-methylpropanoyl)transferase] S-(2-methylbutanoyl)dihydrolipoyllysine (R03174, EC 2.3.1.168). Catalysed by 2-oxoisovalerate dehydrogenase E2 component (dihydrolipoyl transacylase): FQU76_16720, FQU76_16845.
  Links Enzyme N6-(dihydrolipoyl)lysine + 3-Methylbutanoyl-CoA and [Dihydrolipoyllysine-residue (2-methylpropanoyl)transferase] S-(3-methylbutanoyl)dihydrolipoyllysine. 3-Methylbutanoyl-CoA + Enzyme N6-(dihydrolipoyl)lysine <=> CoA + [Dihydrolipoyllysine-residue (2-methylpropanoyl)transferase] S-(3-methylbutanoyl)dihydrolipoyllysine (R04097, EC 2.3.1.168). Catalysed by 2-oxoisovalerate dehydrogenase E2 component (dihydrolipoyl transacylase): FQU76_16720, FQU76_16845.
  2-Oxoglutarate + Thiamin diphosphate => 3-Carboxy-1-hydroxypropyl-ThPP. 2-Oxoglutarate + Thiamin diphosphate <=> 3-Carboxy-1-hydroxypropyl-ThPP + CO2 (R00621, EC 1.2.4.2). Catalysed by multifunctional 2-oxoglutarate metabolism enzyme: FQU76_23455.
  3-Carboxy-1-hydroxypropyl-ThPP + Enzyme N6-(lipoyl)lysine <=> [Dihydrolipoyllysine-residue succinyltransferase] S-succinyldihydrolipoyllysine + Thiamin diphosphate (R03316, EC 1.2.4.2). Catalysed by multifunctional 2-oxoglutarate metabolism enzyme: FQU76_23455.
  Links Thiamin diphosphate + 3-Methyl-2-oxobutanoic acid and 2-Methyl-1-hydroxypropyl-ThPP. 3-Methyl-2-oxobutanoic acid + Thiamin diphosphate <=> 2-Methyl-1-hydroxypropyl-ThPP + CO2 (R07599, EC 1.2.4.4). Catalysed by 2-oxoisovalerate dehydrogenase E1 component subunit alpha: pdhA (FQU76_16710), pdhA (FQU76_16835), FQU76_30270; 2-oxoisovalerate dehydrogenase E1 component subunit beta: FQU76_16715, FQU76_16840, FQU76_30265.
  Links 2-Methyl-1-hydroxypropyl-ThPP + Enzyme N6-(lipoyl)lysine and Thiamin diphosphate + [Dihydrolipoyllysine-residue (2-methylpropanoyl)transferase] S-(2-methylpropanoyl)dihydrolipoyllysine. 2-Methyl-1-hydroxypropyl-ThPP + Enzyme N6-(lipoyl)lysine <=> [Dihydrolipoyllysine-residue (2-methylpropanoyl)transferase] S-(2-methylpropanoyl)dihydrolipoyllysine + Thiamin diphosphate (R07600, EC 1.2.4.4). Catalysed by 2-oxoisovalerate dehydrogenase E1 component subunit alpha: pdhA, FQU76_30270; 2-oxoisovalerate dehydrogenase E1 component subunit beta: FQU76_16715, FQU76_16840, FQU76_30265.
  Links Thiamin diphosphate + 4-Methyl-2-oxopentanoate and 3-Methyl-1-hydroxybutyl-ThPP. 4-Methyl-2-oxopentanoate + Thiamin diphosphate <=> 3-Methyl-1-hydroxybutyl-ThPP + CO2 (R07601, EC 1.2.4.4). Catalysed by 2-oxoisovalerate dehydrogenase E1 component subunit alpha: pdhA, FQU76_30270; 2-oxoisovalerate dehydrogenase E1 component subunit beta: FQU76_16715, FQU76_16840, FQU76_30265.
  Links 3-Methyl-1-hydroxybutyl-ThPP + Enzyme N6-(lipoyl)lysine and Thiamin diphosphate + [Dihydrolipoyllysine-residue (2-methylpropanoyl)transferase] S-(3-methylbutanoyl)dihydrolipoyllysine. 3-Methyl-1-hydroxybutyl-ThPP + Enzyme N6-(lipoyl)lysine <=> [Dihydrolipoyllysine-residue (2-methylpropanoyl)transferase] S-(3-methylbutanoyl)dihydrolipoyllysine + Thiamin diphosphate (R07602, EC 1.2.4.4). Catalysed by 2-oxoisovalerate dehydrogenase E1 component subunit alpha: pdhA, FQU76_30270; 2-oxoisovalerate dehydrogenase E1 component subunit beta: FQU76_16715, FQU76_16840, FQU76_30265.
  Links Thiamin diphosphate + (S)-3-Methyl-2-oxopentanoic acid and 2-Methyl-1-hydroxybutyl-ThPP. (S)-3-Methyl-2-oxopentanoic acid + Thiamin diphosphate <=> 2-Methyl-1-hydroxybutyl-ThPP + CO2 (R07603, EC 1.2.4.4). Catalysed by 2-oxoisovalerate dehydrogenase E1 component subunit alpha: pdhA, FQU76_30270; 2-oxoisovalerate dehydrogenase E1 component subunit beta: FQU76_16715, FQU76_16840, FQU76_30265.
  Links 2-Methyl-1-hydroxybutyl-ThPP + Enzyme N6-(lipoyl)lysine and Thiamin diphosphate + [Dihydrolipoyllysine-residue (2-methylpropanoyl)transferase] S-(2-methylbutanoyl)dihydrolipoyllysine. 2-Methyl-1-hydroxybutyl-ThPP + Enzyme N6-(lipoyl)lysine <=> [Dihydrolipoyllysine-residue (2-methylpropanoyl)transferase] S-(2-methylbutanoyl)dihydrolipoyllysine + Thiamin diphosphate (R07604, EC 1.2.4.4). Catalysed by 2-oxoisovalerate dehydrogenase E1 component subunit alpha: pdhA, FQU76_30270; 2-oxoisovalerate dehydrogenase E1 component subunit beta: FQU76_16715, FQU76_16840, FQU76_30265.
  [Dihydrolipoyllysine-residue succinyltransferase] S-succinyldihydrolipoyllysine => Succinyl-CoA + Enzyme N6-(dihydrolipoyl)lysine. Succinyl-CoA + Enzyme N6-(dihydrolipoyl)lysine <=> CoA + [Dihydrolipoyllysine-residue succinyltransferase] S-succinyldihydrolipoyllysine (R02570, EC 2.3.1.61). Catalysed by multifunctional 2-oxoglutarate metabolism enzyme: FQU76_23455.
  (R)-Lipoate => Lipoyl-AMP. ATP + (R)-Lipoate <=> Diphosphate + Lipoyl-AMP (R07770, EC 6.3.1.20). Catalysed by lipoate---protein ligase: FQU76_28160.
  Octanoic acid => [Lipoyl-carrier protein E2]-N6-octanoyl-L-lysine. ATP + Octanoic acid + Lipoyl-carrier protein E2 <=> [Lipoyl-carrier protein E2]-N6-octanoyl-L-lysine + AMP + Diphosphate (R12429, EC 6.3.1.20). Catalysed by lipoate---protein ligase: FQU76_28160.
  (R)-Lipoate => Lipoylprotein. ATP + (R)-Lipoate + Glycine cleavage system H <=> Lipoylprotein + AMP + Diphosphate (R12433, EC 6.3.1.20). Catalysed by lipoate---protein ligase: FQU76_28160.
  Dihydrolipoate => Dihydrolipoyl-AMP. ATP + Dihydrolipoate <=> Dihydrolipoyl-AMP + Diphosphate (R12434). Catalysed by lipoate---protein ligase: FQU76_28160.
  (R)-Lipoate => Enzyme N6-(lipoyl)lysine. ATP + (R)-Lipoate + Lipoyl-carrier protein E2 <=> Enzyme N6-(lipoyl)lysine + AMP + Diphosphate (R12449, EC 6.3.1.20). Catalysed by lipoate---protein ligase: FQU76_28160.

## Modules complete in this genome
  Glycine cleavage system (M00621)
  Pyruvate oxidation, pyruvate => acetyl-CoA (M00307)
  Lipoic acid biosynthesis, plants and bacteria, octanoyl-ACP => dihydrolipoyl-E2/H (M00881)
